(R)-mevalonate degradation in Limosilactobacillus coleohominis 101-4-CHN

Class: Metabolic intermediate metabolism. Proteins placed by automatic annotation (unreviewed entries).

Sub-pathway: (S)-3-hydroxy-3-methylglutaryl-CoA from (R)-mevalonate
Step 1 of 1: hydroxymethylglutaryl-CoA reductase (EC 1.1.1.88). Genes: HMPREF0501_01387 (C7XXA2)
  (R)-mevalonate + 2 NAD(+) + CoA = (3S)-3-hydroxy-3-methylglutaryl-CoA + 2 NADH + 2 H(+) [RHEA:14833]
